EMBL GEMs Magnetospirillum magneticum AMB 1: Aromatic Acid Breakdown
Organism: Magnetospirillum magneticum AMB 1
3 reactions and 4 genes.
The model file names no subsystems; reactions are grouped by the subsystem or pathway that their identifiers have in BiGG, VMH, KEGG or MetaCyc, so a group may be only a fragment of its pathway.

1. HPA permease (3HOXPACt2pp)
   H+ [periplasm] + 3 Hydroxyphenylacetic acid [periplasm] => H+ [cytosol] + 3 Hydroxyphenylacetic acid [cytosol]
   Genes: WP_011383963.1 or WP_011385542.1

2. HPA monooxygenase (3HPAOX), EC 1.14.14.9
   H+ + Nicotinamide adenine dinucleotide - reduced + O2 + 3 Hydroxyphenylacetic acid => H2O + Nicotinamide adenine dinucleotide + 3-4-Dihydroxyphenylacetate  (cytosol)

3. Phenylacetic acid transport via outer membrane porin (PACt1)
   Phenylacetic acid [extracellular space] <=> Phenylacetic acid [periplasm]
   Genes: WP_011382585.1 or WP_043744689.1